# Phytohormone action > strigolactone > perception and signal transduction > receptor protein (D14)

Organism: Triticum aestivum
Source: MapMan bin assignment (PLAZA 5.0)

Genes assigned to this bin (3):
- LOC123084994 (strigolactone esterase D14)
- LOC123093070 (strigolactone esterase D14)
- LOC123098355 (strigolactone esterase D14)

Identifier: 11.9.2.1
Parent bin: Phytohormone action > strigolactone > perception and signal transduction
